Na+-translocating Fd:NADH oxidoreductase in Neoasaia chiangmaiensis NBRC 101099

Genome GCF_002005465.1 (Alphaproteobacteria); 1 of 6 orthologous groups present.

- RnfB, Na+-translocating ferredoxin:NAD+ oxidoreductase RNF, RnfB subunit (COG2878; EC 7.2.1.2): A0U93_RS02350 (WP_077805937.1, 426 aa)
  2 reduced [2Fe-2S]-[ferredoxin] + Na(+)(in) + NAD(+) + H(+) = 2 oxidized [2Fe-2S]-[ferredoxin] + Na(+)(out) + NADH
Not found in this genome: RnfA (COG4657), RnfC (COG4656), RnfD (COG4658), RnfE (COG4660), RnfG (COG4659)
